Glycolysis / Gluconeogenesis - Pseudorhodobacter turbinis
KEGG pathway pseb00010
Organism: Pseudorhodobacter turbinis (Prokaryotes > Bacteria > Alphaproteobacteria > Pseudorhodobacter)
Derived from the reference map by orthology, which does not show that the pathway is active here.
Class: Metabolism > Carbohydrate metabolism

Glycolysis is the process of converting glucose into pyruvate and generating small amounts of ATP (energy) and NADH (reducing power). It is a central pathway that produces important precursor metabolites: six-carbon compounds of glucose-6P and fructose-6P and three-carbon compounds of glycerone-P, glyceraldehyde-3P, glycerate-3P, phosphoenolpyruvate, and pyruvate. Acetyl-CoA, another important precursor metabolite, is produced by oxidative decarboxylation of pyruvate. When the enzyme genes of this pathway are examined in completely sequenced genomes, the reaction steps of three-carbon compounds from glycerone-P to pyruvate form a conserved core module, which is found in almost all organisms and which sometimes contains operon structures in bacterial genomes. Gluconeogenesis is a synthesis pathway of glucose from noncarbohydrate precursors. It is essentially a reversal of glycolysis with minor variations of alternative paths.

[Gluconeogenesis, oxaloacetate => fructose-6P (module M00003, complete in this genome)]
Step 1: Oxaloacetate => Phosphoenolpyruvate. ATP + Oxaloacetate <=> ADP + Phosphoenolpyruvate + CO2 (R00341, EC 4.1.1.49). Catalysed by phosphoenolpyruvate carboxykinase (ATP): EOK75_15205.
Step 2: Phosphoenolpyruvate <=> 2-Phospho-D-glycerate. 2-Phospho-D-glycerate <=> Phosphoenolpyruvate + H2O (R00658, EC 4.2.1.11). Catalysed by enolase 1/2/3: EOK75_01670.
Step 3: 2-Phospho-D-glycerate <=> 3-Phospho-D-glycerate (R01518, EC 5.4.2.12). Catalysed by 2,3-bisphosphoglycerate-independent phosphoglycerate mutase: EOK75_09730.
Step 4: 3-Phospho-D-glycerate <=> 3-Phospho-D-glyceroyl phosphate. ATP + 3-Phospho-D-glycerate <=> ADP + 3-Phospho-D-glyceroyl phosphate (R01512, EC 2.7.2.3). Catalysed by phosphoglycerate kinase: EOK75_01640.
Step 5: 3-Phospho-D-glyceroyl phosphate <=> D-Glyceraldehyde 3-phosphate. D-Glyceraldehyde 3-phosphate + Orthophosphate + NAD+ <=> 3-Phospho-D-glyceroyl phosphate + NADH + H+ (R01061, EC 1.2.1.12). Catalysed by glyceraldehyde 3-phosphate dehydrogenase (phosphorylating): gap (EOK75_13335), gap (EOK75_13340), EOK75_11800.
Step 6: D-Glyceraldehyde 3-phosphate <=> Glycerone phosphate (R01015, EC 5.3.1.1). Catalysed by triosephosphate isomerase (TIM): EOK75_13845.
Step 7: Glycerone phosphate + D-Glyceraldehyde 3-phosphate <=> D-Fructose 1,6-bisphosphate. D-Fructose 1,6-bisphosphate <=> Glycerone phosphate + D-Glyceraldehyde 3-phosphate (R01068, EC 4.1.2.13). Catalysed by fructose-bisphosphate aldolase, class I: EOK75_01635; fructose-bisphosphate aldolase, class II: EOK75_09530.
Step 8: D-Fructose 1,6-bisphosphate => D-Fructose 6-phosphate. D-Fructose 1,6-bisphosphate + H2O <=> D-Fructose 6-phosphate + Orthophosphate (R00762, EC 3.1.3.11). Catalysed by fructose-1,6-bisphosphatase II / sedoheptulose-1,7-bisphosphatase: glpX (EOK75_12445).

[Pyruvate oxidation, pyruvate => acetyl-CoA (module M00307, complete in this genome)]
Step 1: Pyruvate + Thiamin diphosphate => 2-(alpha-Hydroxyethyl)thiamine diphosphate. Pyruvate + Thiamin diphosphate <=> 2-(alpha-Hydroxyethyl)thiamine diphosphate + CO2 (R00014, EC 1.2.4.1). Catalysed by pyruvate dehydrogenase E1 component subunit alpha: pdhA (EOK75_01625); pyruvate dehydrogenase E1 component subunit beta: EOK75_01620; pyruvate dehydrogenase E1 component: EOK75_19165, EOK75_06775.
Step 2: 2-(alpha-Hydroxyethyl)thiamine diphosphate + Enzyme N6-(lipoyl)lysine <=> [Dihydrolipoyllysine-residue acetyltransferase] S-acetyldihydrolipoyllysine + Thiamin diphosphate (R03270, EC 1.2.4.1). Catalysed by pyruvate dehydrogenase E1 component subunit alpha: pdhA; pyruvate dehydrogenase E1 component subunit beta: EOK75_01620; pyruvate dehydrogenase E1 component: EOK75_19165, EOK75_06775.
Step 3: [Dihydrolipoyllysine-residue acetyltransferase] S-acetyldihydrolipoyllysine <=> Acetyl-CoA + Enzyme N6-(dihydrolipoyl)lysine. Acetyl-CoA + Enzyme N6-(dihydrolipoyl)lysine <=> CoA + [Dihydrolipoyllysine-residue acetyltransferase] S-acetyldihydrolipoyllysine (R02569, EC 2.3.1.12). Catalysed by pyruvate dehydrogenase E2 component (dihydrolipoyllysine-residue acetyltransferase): EOK75_01615.
Alternative to steps 1-3: Pyruvate => Acetyl-CoA. Pyruvate + CoA + NAD+ <=> Acetyl-CoA + CO2 + NADH + H+ (R00209, EC 1.2.1.104). Catalysed by pyruvate dehydrogenase E1 component subunit alpha: pdhA; pyruvate dehydrogenase E1 component subunit beta: EOK75_01620; pyruvate dehydrogenase E1 component: EOK75_19165, EOK75_06775; dihydrolipoyl dehydrogenase: lpdA (EOK75_13280), lpdA (EOK75_19545), lpdA (EOK75_09450), EOK75_18925; pyruvate dehydrogenase E2 component (dihydrolipoyllysine-residue acetyltransferase): EOK75_01615.
Step 4: Enzyme N6-(dihydrolipoyl)lysine <=> Enzyme N6-(lipoyl)lysine. Enzyme N6-(dihydrolipoyl)lysine + NAD+ <=> Enzyme N6-(lipoyl)lysine + NADH + H+ (R07618, EC 1.8.1.4). Catalysed by dihydrolipoyl dehydrogenase: lpdA, EOK75_18925.

[Glycolysis (Embden-Meyerhof pathway), glucose => pyruvate (module M00001, partly present)]
Step 1: alpha-D-Glucose => alpha-D-Glucose 6-phosphate. ATP + alpha-D-Glucose <=> ADP + alpha-D-Glucose 6-phosphate (R01786, EC 2.7.1.2). Catalysed by glucokinase: EOK75_13590.
Step 2: alpha-D-Glucose 6-phosphate <=> D-Fructose 6-phosphate (R13199, EC 5.3.1.9). Catalysed by glucose-6-phosphate isomerase: EOK75_20090.
Step 3: D-Fructose 6-phosphate => D-Fructose 1,6-bisphosphate. Reaction R00756 or R05805. No gene is listed for this step.
Step 4: D-Fructose 1,6-bisphosphate <=> Glycerone phosphate + D-Glyceraldehyde 3-phosphate. Reaction R01068 (EOK75_01635, EOK75_09530), as in step 7 of module M00003.
Step 5: Glycerone phosphate <=> D-Glyceraldehyde 3-phosphate. Reaction R01015 (EOK75_13845), as in step 6 of module M00003.
Step 6: D-Glyceraldehyde 3-phosphate <=> 3-Phospho-D-glyceroyl phosphate. Reaction R01061 (gap, EOK75_11800), as in step 5 of module M00003.
Step 7: 3-Phospho-D-glyceroyl phosphate <=> 3-Phospho-D-glycerate. Reaction R01512 (EOK75_01640), as in step 4 of module M00003.
Step 8: 3-Phospho-D-glycerate <=> 2-Phospho-D-glycerate. Reaction R01518 (EOK75_09730), as in step 3 of module M00003.
Step 9: 2-Phospho-D-glycerate <=> Phosphoenolpyruvate. Reaction R00658 (EOK75_01670), as in step 2 of module M00003.
Step 10: Phosphoenolpyruvate => Pyruvate. ATP + Pyruvate <=> ADP + Phosphoenolpyruvate (R00200, EC 2.7.1.40). Catalysed by pyruvate kinase: pyk (EOK75_07900).

[Further reactions]
beta-D-Glucose => beta-D-Glucose 6-phosphate. ATP + beta-D-Glucose <=> ADP + beta-D-Glucose 6-phosphate (R01600, EC 2.7.1.2). Catalysed by glucokinase: EOK75_13590.
alpha-D-Glucose 6-phosphate <=> beta-D-Glucose 6-phosphate (R02739, EC 5.3.1.9). Catalysed by glucose-6-phosphate isomerase: EOK75_20090.
alpha-D-Glucose 6-phosphate <=> beta-D-Fructose 6-phosphate (R02740, EC 5.3.1.9). Catalysed by glucose-6-phosphate isomerase: EOK75_20090.
Pyruvate <=> Phosphoenolpyruvate. ATP + Pyruvate + Orthophosphate <=> AMP + Phosphoenolpyruvate + Diphosphate (R00206, EC 2.7.9.1). Catalysed by pyruvate, orthophosphate dikinase: EOK75_14460.
Acetyl-CoA => Acetate. ATP + Acetate + CoA <=> ADP + Acetyl-CoA + Orthophosphate (R00229, EC 6.2.1.13). Catalysed by acetate---CoA ligase (ADP-forming): EOK75_14580, EOK75_18820, EOK75_06635.
Acetate => Acetyl-CoA. ATP + Acetate + CoA <=> AMP + Diphosphate + Acetyl-CoA (R00235, EC 6.2.1.1). Catalysed by acetyl-CoA synthetase: EOK75_03295, acs (EOK75_05150).
Acetaldehyde <=> Acetate. Acetaldehyde + NAD+ + H2O <=> Acetate + NADH + H+ (R00710, EC 1.2.1.3). Catalysed by aldehyde dehydrogenase (NAD+): EOK75_07575, EOK75_09805, EOK75_16240, EOK75_00370, EOK75_18685.
Acetaldehyde <=> Acetate. Acetaldehyde + NADP+ + H2O <=> Acetate + NADPH + H+ (R00711, EC 1.2.1.-). Catalysed by aldehyde dehydrogenase: EOK75_00945.
Ethanol <=> Acetaldehyde. Ethanol + NAD+ <=> Acetaldehyde + NADH + H+ (R00754, EC 1.1.1.1). Catalysed by S-(hydroxymethyl)glutathione dehydrogenase / alcohol dehydrogenase: EOK75_15560, EOK75_07340.
D-Glucose 1-phosphate <=> alpha-D-Glucose 6-phosphate (R00959, EC 5.4.2.2). Catalysed by phosphoglucomutase: EOK75_13585.

[Compounds on the reference map, across all species]
Pyruvate; Acetyl-CoA; D-Glucose; Acetate; Oxaloacetate; Thiamin diphosphate; Phosphoenolpyruvate; Acetaldehyde; D-Fructose 6-phosphate; D-Glucose 1-phosphate; Glycerone phosphate; D-Glyceraldehyde 3-phosphate; (S)-Lactate; 3-Phospho-D-glycerate; beta-D-Glucose; 3-Phospho-D-glyceroyl phosphate; alpha-D-Glucose; D-Fructose 1,6-bisphosphate; Ethanol; 2-Phospho-D-glycerate; alpha-D-Glucose 6-phosphate; 2,3-Bisphospho-D-glycerate; beta-D-Glucose 6-phosphate; Salicin; 2-(alpha-Hydroxyethyl)thiamine diphosphate; Arbutin; Arbutin 6-phosphate; Salicin 6-phosphate; Enzyme N6-(lipoyl)lysine; Enzyme N6-(dihydrolipoyl)lysine; [Dihydrolipoyllysine-residue acetyltransferase] S-acetyldihydrolipoyllysine

[Modules complete in this genome]
Glycolysis, core module involving three-carbon compounds (M00002)
Gluconeogenesis, oxaloacetate => fructose-6P (M00003)
Pyruvate oxidation, pyruvate => acetyl-CoA (M00307)

[Related pathways]
Citrate cycle (TCA cycle); Pentose phosphate pathway; Starch and sucrose metabolism; Pyruvate metabolism; Propanoate metabolism
